Organism: Panicum hallii
Source: MapMan bin assignment (PLAZA 5.0)

Genes assigned to this bin (1):
- Pahal.9G528800

MapMan bin: Protein translocation > mitochondrion > inner mitochondrion membrane TIM translocation system > component Tim21
Identifier: 23.2.3.6
Parent bin: Protein translocation > mitochondrion > inner mitochondrion membrane TIM translocation system
